A KEGG organism pathway
Organism: Cellulophaga algicola (Prokaryotes > Bacteria > Bacteroidota > Cellulophaga)
Genes are placed on KEGG's reference pathway by orthology. The organism may not use every step.

Reaction sequence 1
(1) D-Glucose 1-phosphate => dTDP-glucose. dTTP + D-Glucose 1-phosphate <=> Diphosphate + dTDP-glucose (R02328, EC 2.7.7.24). Catalysed by glucose-1-phosphate thymidylyltransferase: Celal_1583, Celal_1532.
(2) dTDP-glucose => dTDP-4-oxo-6-deoxy-D-glucose. dTDP-glucose <=> dTDP-4-oxo-6-deoxy-D-glucose + H2O (R06513, EC 4.2.1.46). Catalysed by dTDP-glucose 4,6-dehydratase: Celal_1570, Celal_1584.
(3) dTDP-4-oxo-6-deoxy-D-glucose <=> dTDP-4-dehydro-beta-L-rhamnose (R06514, EC 5.1.3.13). Catalysed by dTDP-4-dehydrorhamnose 3,5-epimerase: Celal_1582.
(4) dTDP-4-dehydro-beta-L-rhamnose => dTDP-L-rhamnose. dTDP-L-rhamnose + NADP+ <=> dTDP-4-dehydro-beta-L-rhamnose + NADPH + H+ (R02777, EC 1.1.1.133). Catalysed by dTDP-4-dehydrorhamnose reductase: Celal_1581.

Reaction sequence 2
(1) UDP-N-acetyl-alpha-D-glucosamine => UDP-N-acetyl-2-amino-2-deoxy-D-glucuronate. UDP-N-acetyl-alpha-D-glucosamine + 2 NAD+ + H2O <=> UDP-N-acetyl-2-amino-2-deoxy-D-glucuronate + 2 NADH + 2 H+ (R00421, EC 1.1.1.136). Catalysed by UDP-N-acetyl-D-glucosamine/UDP-N-acetyl-D-galactosamine dehydrogenase: Celal_3143.
(2) UDP-N-acetyl-2-amino-2-deoxy-D-glucuronate <=> UDP-N-acetyl-D-galactosaminuronic acid (R08706, EC 5.1.3.45). Catalysed by UDP-N-acetylglucosamine/UDP-N-acetyl-alpha-D-glucosaminouronate 4-epimerase: Celal_3144.
(3) From the substrate of step 1: UDP-N-acetyl-alpha-D-glucosamine <=> UDP-N-acetyl-D-galactosamine (R00418, EC 5.1.3.7). Catalysed by UDP-N-acetylglucosamine/UDP-N-acetyl-alpha-D-glucosaminouronate 4-epimerase: Celal_3144.
(4) UDP-N-acetyl-D-galactosamine => UDP-N-acetyl-D-galactosaminuronic acid. UDP-N-acetyl-D-galactosamine + 2 NAD+ + H2O <=> UDP-N-acetyl-D-galactosaminuronic acid + 2 NADH + 2 H+ (R06894, EC 1.1.1.-). Catalysed by UDP-N-acetyl-D-glucosamine/UDP-N-acetyl-D-galactosamine dehydrogenase: Celal_3143.

Reaction sequence 3
(1) GDP-mannose => GDP-4-dehydro-6-deoxy-D-mannose. GDP-mannose <=> GDP-4-dehydro-6-deoxy-D-mannose + H2O (R00888, EC 4.2.1.47). Catalysed by GDPmannose 4,6-dehydratase: Celal_1129.
(2) GDP-4-dehydro-6-deoxy-D-mannose => GDP-L-fucose. GDP-L-fucose + NADP+ <=> GDP-4-dehydro-6-deoxy-D-mannose + NADPH + H+ (R05692, EC 1.1.1.271). Catalysed by GDP-L-fucose synthase: Celal_1130.

Further reactions
* UDP-glucose => UDP-glucuronate. UDP-glucose + H2O + 2 NAD+ <=> UDP-glucuronate + 2 NADH + 2 H+ (R00286, EC 1.1.1.22). Catalysed by UDPglucose 6-dehydrogenase: Celal_3146.
* UDP-2-acetamido-2-deoxy-alpha-D-ribo-hex-3-uluronate => UDP-2-acetamido-3-amino-2,3-dideoxy-alpha-D-glucuronate. UDP-2-acetamido-2-deoxy-alpha-D-ribo-hex-3-uluronate + L-Glutamate <=> UDP-2-acetamido-3-amino-2,3-dideoxy-alpha-D-glucuronate + 2-Oxoglutarate (R10141, EC 2.6.1.98). Catalysed by UDP-2-acetamido-2-deoxy-ribo-hexuluronate aminotransferase: Celal_2021.
* D-Mannose 1-phosphate <=> GDP-mannose. GTP + D-Mannose 1-phosphate <=> Diphosphate + GDP-mannose (R00885, EC 2.7.7.13). Catalysed by mannose-1-phosphate guanylyltransferase: Celal_0743.
* N-Acetyl-alpha-D-glucosamine 1-phosphate => UDP-N-acetyl-alpha-D-glucosamine. UTP + N-Acetyl-alpha-D-glucosamine 1-phosphate <=> Diphosphate + UDP-N-acetyl-alpha-D-glucosamine (R00416, EC 2.7.7.23). Catalysed by bifunctional UDP-N-acetylglucosamine pyrophosphorylase / glucosamine-1-phosphate N-acetyltransferase: Celal_3594.

Other genes on the map
* Celal_2022: UDP-galactose 4-epimerase [K01784; EC 5.1.3.2]
* Celal_3145: UDP-glucuronate 4-epimerase [K08679; EC 5.1.3.6]
* Celal_2393: mannose-6-phosphate isomerase, type 1 [K01809; EC 5.3.1.8]
* Celal_3800: Phosphoglucosamine mutase [K01840; EC 5.4.2.8]

Compounds on the reference map, across all species
UDP-glucose; UDP-N-acetyl-alpha-D-glucosamine; UDP-alpha-D-galactose; D-Fructose 6-phosphate; GDP-mannose; D-Glucose 1-phosphate; CMP-N-acetylneuraminate; UDP-glucuronate; UDP-N-acetyl-D-galactosamine; N-Acetylneuraminate; D-Mannose 6-phosphate; GDP-L-fucose; CDP-glucose; UDP-D-galacturonate; D-Mannose 1-phosphate; N-Acetyl-D-mannosamine; dTDP-4-dehydro-beta-L-rhamnose; dTDP-glucose; UDP-N-acetyl-D-mannosamine; CDP-4-dehydro-6-deoxy-D-glucose; GDP-4-dehydro-6-deoxy-D-mannose; CDP-abequose; UDP-L-iduronate; GDP-6-deoxy-D-talose; GDP-6-deoxy-D-mannose; dTDP-6-deoxy-beta-L-talose; dTDP-L-rhamnose; CDP-3,6-dideoxy-D-glucose; CDP-3,6-dideoxy-D-mannose; UDP-alpha-D-galactofuranose; dTDP-4-amino-4,6-dideoxy-D-glucose; CDP-4-dehydro-3,6-dideoxy-D-glucose; dTDP-4-amino-4,6-dideoxy-D-galactose; N-Acetyl-alpha-D-glucosamine 1-phosphate; UDP-N-acetyl-2-amino-2-deoxy-D-glucuronate; UDP-2-acetamido-4-dehydro-2,6-dideoxyglucose; UDP-2-acetamido-4-amino-2,4,6-trideoxy-alpha-D-glucose; dTDP-4-acetamido-4,6-dideoxy-D-glucose; UDP-N-acetyl-D-mannosaminouronate; dTDP-D-fucose; dTDP-4-oxo-6-deoxy-D-glucose; dTDP-3-oxo-6-deoxy-D-glucose; dTDP-3-amino-3,6-dideoxy-D-glucose; UDP-N-acetyl-D-galactosaminuronic acid; CDP-4-dehydro-3,6-dideoxy-D-glucose epimer; CDP-ascarylose; UDP-2,3-diacetamido-2,3-dideoxy-alpha-D-glucuronate; UDP-2,3-diacetamido-2,3-dideoxy-alpha-D-mannuronate; UDP-2-acetamido-2,6-dideoxy-beta-L-arabino-hexos-4-ulose; dTDP-3-amino-3,6-dideoxy-alpha-D-galactopyranose; dTDP-3-dehydro-6-deoxy-alpha-D-galactopyranose; UDP-4-amino-4,6-dideoxy-N-acetyl-beta-L-altrosamine; UDP-2,4-bis(acetamido)-2,4,6-trideoxy-beta-L-altropyranose; 2,4-Bis(acetamido)-2,4,6-trideoxy-beta-L-altropyranose; Pseudaminic acid; CMP-pseudaminic acid; dTDP-3-acetamido-3,6-dideoxy-alpha-D-galactopyranose; UDP-2-acetamido-3-amino-2,3-dideoxy-alpha-D-glucuronate; UDP-2-acetamido-2-deoxy-alpha-D-ribo-hex-3-uluronate; dTDP-4-acetamido-4,6-dideoxy-alpha-D-galactose; GDP-4-dehydro-3,6-dideoxy-alpha-D-mannose; GDP-beta-L-colitose; GDP-4-amino-4,6-dideoxy-alpha-D-mannose; GDP-4-acetamido-4,6-dideoxy-alpha-D-mannose; dTDP-alpha-D-fucofuranose; UDP-2-acetamido-2,6-dideoxy-beta-L-talose; UDP-2-acetamido-2,6-dideoxy-beta-L-lyxo-4-hexulose; UDP-N-acetyl-beta-L-fucosamine; UDP-2-acetamido-2-deoxy-alpha-D-galacturonamide; UDP-2,3-dideoxy-2-acetamido-3-acetamidino-alpha-D-mannuronic acid; UDP-2-acetamido-4-(D-alanylamino)-2,4,6-trideoxy-alpha-D-glucopyranose; UDP-2-acetamido-4-(D-alanylamino)-2,4,6-trideoxy-alpha-D-mannopyranose; 2-Acetamido-4-(D-alanylamino)-2,4,6-trideoxy-D-mannopyranose; 5-N-Acetyl-7-N-(D-alanyl)-legionaminic acid; CMP-5-N-acetyl-7-N-(D-alanyl)-legionaminic acid; UDP-2,4-diacetamido-2,4,6-trideoxy-beta-L-idose; UDP-2,4-diacetamido-2,4,6-trideoxy-beta-L-gulose; 2,4-Diacetamido-2,4,6-trideoxy-beta-L-gulose; 5,7-Diacetamido-3,5,7,9-tetradeoxy-L-glycero-D-galacto-non-2-ulosonic acid; CMP-5,7-diacetamido-3,5,7,9-tetradeoxy-L-glycero-D-galacto-non-2-ulosonic acid; dTDP-3-acetamido-3,6-dideoxy-alpha-D-glucose; UDP-2-acetamido-2,6-dideoxy-beta-L-mannose; UDP-2-acetamido-2,6-dideoxy-beta-L-glucose; UDP-2-acetamido-2,6-dideoxy-alpha-D-galactose; UDP-2-acetamido-2,6-dideoxy-alpha-D-glucose; UDP-2,6-dideoxy-2-acetamidino-beta-L-galactose; UDP-4-amino-4,6-dideoxy-N-acetyl-beta-L-idosamine; GDP-N-formyl-alpha-D-perosamine; UDP-2-acetamido-4-amino-2,4,6-trideoxy-D-galactose; UDP-2-acetamido-2-deoxy-L-altruronic acid

Name of this pathway: O-Antigen nucleotide sugar biosynthesis - Cellulophaga algicola
KEGG pathway cao00541
Class: Metabolism > Glycan biosynthesis and metabolism

The O-antigen is a repetitive glycan polymer with a repeat unit of two to six sugar residues, and comprises the outermost and immunogenic domain of the lipopolysaccharide (map00540). Most of the sugar residues are derived from nucleotide sugars and the genes for their biosynthesis seem to be well conserved among Gram-negative bacterial species. They include UDP-sugars synthesized from Glc-1P via UDP-Glc or from GlcNAc-1P via UDP-GlcNAc, GDP-sugars synthesized from Fru-6P via GDP-Man, and dTDP-sugars and CDP-sugars synthesized from Glc-1P via dTDP-Glc and CDP-Glc, respectively. CMP-sugars are also synthesized from UDP-GlcNAc. The O-antigen nucleotide sugar biosynthesis genes often form gene clusters with glycosyltransferase genes and other processing genes such as for translocation and polymerization.

Modules complete in this genome
* CMP-KDO biosynthesis, ribulose-5P => CMP-KDO (M00063)
* dTDP-L-Rha biosynthesis, Glc-1P => dTDP-L-Rha (M00793)
* GDP-L-Fuc biosynthesis, GDP-Man => GDP-L-Fuc (M01016)
* UDP-GalNAcA biosynthesis, UDP-GlcNAc => UDP-GalNAcA (M01036)

Related pathways
* Amino sugar and nucleotide sugar metabolism
